Protein glycosylation in Lachancea quebecensis

Class: Protein modification. Proteins placed by automatic annotation (unreviewed entries).

Member: UDP-N-acetylglucosamine--dolichyl-phosphate N-acetylglucosaminephosphotransferase (EC 2.7.8.15). Genes: LAQU0_S02e10858g (A0A0N7ML52)
  a di-trans,poly-cis-dolichyl phosphate + UDP-N-acetyl-alpha-D-glucosamine = an N-acetyl-alpha-D-glucosaminyl-diphospho-di-trans,poly-cis-dolichol + UMP [RHEA:13289]
Member: chitobiosyldiphosphodolichol beta-mannosyltransferase (EC 2.4.1.142). Genes: LAQU0_S04e06722g (A0A0N7MLE2)
  an N,N'-diacetylchitobiosyl-diphospho-di-trans,poly-cis-dolichol + GDP-alpha-D-mannose = a beta-D-Man-(1->4)-beta-D-GlcNAc-(1->4)-alpha-D-GlcNAc-diphospho-di-trans,poly-cis-dolichol + GDP + H(+) [RHEA:13865]
Member: dolichyldiphosphatase (EC 3.6.1.43). Genes: LAQU0_S06e04082g (A0A0P1KRR3)
  a di-trans,poly-cis-dolichyl diphosphate + H2O = a di-trans,poly-cis-dolichyl phosphate + phosphate + H(+) [RHEA:14385]
Member: dolichyl-phosphate-mannose--protein mannosyltransferase (EC 2.4.1.109). Genes: LAQU0_S22e00386g (A0A0N7MMF1), LAQU0_S04e07052g (A0A0P1KQS8), LAQU0_S17e01332g (A0A0P1KWH7)
  a di-trans,poly-cis-dolichyl beta-D-mannosyl phosphate + L-seryl-[protein] = 3-O-(alpha-D-mannosyl)-L-seryl-[protein] + a di-trans,poly-cis-dolichyl phosphate + H(+) [RHEA:17377]
  a di-trans,poly-cis-dolichyl beta-D-mannosyl phosphate + L-threonyl-[protein] = 3-O-(alpha-D-mannosyl)-L-threonyl-[protein] + a di-trans,poly-cis-dolichyl phosphate + H(+) [RHEA:53396]
Member: dolichyl-phosphate beta-D-mannosyltransferase (EC 2.4.1.83). Genes: LAQU0_S29e00122g (A0A0P1KXY7)
  a di-trans,poly-cis-dolichyl phosphate + GDP-alpha-D-mannose = a di-trans,poly-cis-dolichyl beta-D-mannosyl phosphate + GDP [RHEA:21184]
Member: dolichyl-diphosphooligosaccharide--protein glycotransferase (EC 2.4.99.18). Genes: LAQU0_S07e03554g (A0A0P1KTF0)
  a di-trans,poly-cis-dolichyl diphosphooligosaccharide + L-asparaginyl-[protein] = N(4)-(oligosaccharide-(1->4)-N-acetyl-beta-D-glucosaminyl-(1->4)-N-acetyl-beta-D-glucosaminyl)-L-asparaginyl-[protein] + a di-trans,poly-cis-dolichyl diphosphate + H(+) [RHEA:22980]
Member: GDP-Man:Man1GlcNAc2-PP-dolichol alpha-1,3-mannosyltransferase (EC 2.4.1.132); GDP-Man:Man2GlcNAc2-PP-dolichol alpha-1,6-mannosyltransferase (EC 2.4.1.257). Genes: LAQU0_S08e03906g (A0A0P1KTM5)
  a beta-D-Man-(1->4)-beta-D-GlcNAc-(1->4)-alpha-D-GlcNAc-diphospho-di-trans,poly-cis-dolichol + GDP-alpha-D-mannose = an alpha-D-Man-(1->3)-beta-D-Man-(1->4)-beta-D-GlcNAc-(1->4)-alpha-D-GlcNAc-diphospho-di-trans,poly-cis-dolichol + GDP + H(+) [RHEA:29515]
  an alpha-D-Man-(1->3)-beta-D-Man-(1->4)-beta-D-GlcNAc-(1->4)-alpha-D-GlcNAc-diphospho-di-trans,poly-cis-dolichol + GDP-alpha-D-mannose = an alpha-D-Man-(1->3)-[alpha-D-Man-(1->6)]-beta-D-Man-(1->4)-beta-D-GlcNAc-(1->4)-alpha-D-GlcNAc-diphospho-di-trans,poly-cis-dolichol + GDP + H(+) [RHEA:29519]
Member: GDP-Man:Man3GlcNAc2-PP-dolichol alpha-1,2-mannosyltransferase (EC 2.4.1.131). Genes: LAQU0_S13e01112g (A0A0P1KVJ3)
  an alpha-D-Man-(1->3)-[alpha-D-Man-(1->6)]-beta-D-Man-(1->4)-beta-D-GlcNAc-(1->4)-alpha-D-GlcNAc-diphospho-di-trans,poly-cis-dolichol + 2 GDP-alpha-D-mannose = an alpha-D-Man-(1->2)-alpha-D-Man-(1->2)-alpha-D-Man-(1->3)-[alpha-D-Man-(1->6)]-beta-D-Man-(1->4)-beta-D-GlcNAc-(1->4)-alpha-D-GlcNAc-diphospho-di-trans,poly-cis-dolichol + 2 GDP + 2 H(+) [RHEA:29523]
Member: dolichyl-P-Man:Man5GlcNAc2-PP-dolichol alpha-1,3-mannosyltransferase (EC 2.4.1.258). Genes: LAQU0_S03e04676g (A0A0P1KRM1)
  an alpha-D-Man-(1->2)-alpha-D-Man-(1->2)-alpha-D-Man-(1->3)-[alpha-D-Man-(1->6)]-beta-D-Man-(1->4)-beta-D-GlcNAc-(1->4)-alpha-D-GlcNAc-diphospho-di-trans,poly-cis-dolichol + a di-trans,poly-cis-dolichyl beta-D-mannosyl phosphate = an alpha-D-Man-(1->2)-alpha-D-Man-(1->2)-alpha-D-Man-(1->3)-[alpha-D-Man-(1->3)-alpha-D-Man-(1->6)]-beta-D-Man-(1->4)-beta-D-GlcNAc-(1->4)-alpha-D-GlcNAc-diphospho-di-trans,poly-cis-dolichol + a di-trans,poly-cis-dolichyl phosphate + H(+) [RHEA:29527]
Member: dolichyl-P-Man:Man7GlcNAc2-PP-dolichol alpha-1,6-mannosyltransferase (EC 2.4.1.260). Genes: LAQU0_S09e03356g (A0A0P1L0G4)
  an alpha-D-Man-(1->2)-alpha-D-Man-(1->2)-alpha-D-Man-(1->3)-[alpha-D-Man-(1->2)-alpha-D-Man-(1->3)-alpha-D-Man-(1->6)]-beta-D-Man-(1->4)-beta-D-GlcNAc-(1->4)-alpha-D-GlcNAc-diphospho-di-trans,poly-cis-dolichol + a di-trans,poly-cis-dolichyl beta-D-mannosyl phosphate = an alpha-D-Man-(1->2)-alpha-D-Man-(1->2)-alpha-D-Man-(1->3)-[alpha-D-Man-(1->2)-alpha-D-Man-(1->3)-[alpha-D-Man-(1->6)]-alpha-D-Man-(1->6)]-beta-D-Man-(1->4)-beta-D-GlcNAc-(1->4)-alpha-D-GlcNAc-diphospho-di-trans,poly-cis-dolichol + a di-trans,poly-cis-dolichyl phosphate + H(+) [RHEA:29535]
Member: dolichyl-P-Glc:Glc2Man9GlcNAc2-PP-dolichol alpha-1,2-glucosyltransferase (EC 2.4.1.256). Genes: LAQU0_S03e00166g (A0A0P1KWQ0)
  an alpha-D-Glc-(1->3)-alpha-D-Glc-(1->3)-alpha-D-Man-(1->2)-alpha-D-Man-(1->2)-alpha-D-Man-(1->3)-[alpha-D-Man-(1->2)-alpha-D-Man-(1->3)-[alpha-D-Man-(1->2)-alpha-D-Man-(1->6)]-alpha-D-Man-(1->6)]-beta-D-Man-(1->4)-beta-D-GlcNAc-(1->4)-alpha-D-GlcNAc-diphospho-di-trans,poly-cis-dolichol + a di-trans,poly-cis-dolichyl beta-D-glucosyl phosphate = a alpha-D-Glc-(1->2)-alpha-D-Glc-(1->3)-alpha-D-Glc-(1->3)-alpha-D-Man-(1->2)-alpha-D-Man-(1->2)-alpha-D-Man-(1->3)-[alpha-D-Man-(1->2)-alpha-D-Man-(1->3)-[alpha-D-Man-(1->2)-alpha-D-Man-(1->6)]-alpha-D-Man-(1->6)]-beta-D-Man-(1->4)-beta-D-GlcNAc-(1->4)-alpha-D-GlcNAc-diphospho-di-trans,poly-cis-dolichol + a di-trans,poly-cis-dolichyl phosphate + H(+) [RHEA:29543]
Member: dolichyl-P-Glc:Glc1Man9GlcNAc2-PP-dolichol alpha-1,3-glucosyltransferase (EC 2.4.1.265). Genes: LAQU0_S20e00364g (A0A0P1KWZ8)
  an alpha-D-Glc-(1->3)-alpha-D-Man-(1->2)-alpha-D-Man-(1->2)-alpha-D-Man-(1->3)-[alpha-D-Man-(1->2)-alpha-D-Man-(1->3)-[alpha-D-Man-(1->2)-alpha-D-Man-(1->6)]-alpha-D-Man-(1->6)]-beta-D-Man-(1->4)-beta-D-GlcNAc-(1->4)-alpha-D-GlcNAc-diphospho-di-trans,poly-cis-dolichol + a di-trans,poly-cis-dolichyl beta-D-glucosyl phosphate = an alpha-D-Glc-(1->3)-alpha-D-Glc-(1->3)-alpha-D-Man-(1->2)-alpha-D-Man-(1->2)-alpha-D-Man-(1->3)-[alpha-D-Man-(1->2)-alpha-D-Man-(1->3)-[alpha-D-Man-(1->2)-alpha-D-Man-(1->6)]-alpha-D-Man-(1->6)]-beta-D-Man-(1->4)-beta-D-GlcNAc-(1->4)-alpha-D-GlcNAc-diphospho-di-trans,poly-cis-dolichol + a di-trans,poly-cis-dolichyl phosphate + H(+) [RHEA:31307]
Member: ditrans,polycis-polyprenyl diphosphate synthase [(2E,6E)-farnesyl diphosphate specific] (EC 2.5.1.87). Genes: LAQU0_S08e01992g (A0A0P1KSW1)
  n isopentenyl diphosphate + (2E,6E)-farnesyl diphosphate = a di-trans,poly-cis-polyprenyl diphosphate + n diphosphate [RHEA:53008]
Member: dolichyl-phosphate-mannose--protein mannosyltransferase (EC 2.4.1.109). Genes: LAQU0_S01e14510g (A0A0P1KM43), LAQU0_S04e10022g (A0A0P1KQ42)
  a di-trans,poly-cis-dolichyl beta-D-mannosyl phosphate + L-threonyl-[protein] = 3-O-(alpha-D-mannosyl)-L-threonyl-[protein] + a di-trans,poly-cis-dolichyl phosphate + H(+) [RHEA:53396]
  a di-trans,poly-cis-dolichyl beta-D-mannosyl phosphate + L-seryl-[protein] = 3-O-(alpha-D-mannosyl)-L-seryl-[protein] + a di-trans,poly-cis-dolichyl phosphate + H(+) [RHEA:17377]
Member: polyprenal reductase (EC 1.3.1.94). Genes: LAQU0_S09e00936g (A0A0N7MLU5)
  a di-trans,poly-cis-dolichal + NADP(+) = a di-trans,poly-cis-polyprenal + NADPH + H(+) [RHEA:80727]
Other members. Genes: LAQU0_S01e07998g (A0A0P1KLK4), LAQU0_S02e00562g (A0A0P1KMX8), LAQU0_S03e09362g (A0A0P1KPG8), LAQU0_S04e04434g (A0A0P1KQR1), LAQU0_S05e05402g (A0A0P1KR06), LAQU0_S05e00386g (A0A0P1KT70), LAQU0_S11e01772g (A0A0P1KUF1)
